EMBL GEMs Stenotrophomonas nitritireducens 2001: Sulfur metabolism
Organism: Stenotrophomonas nitritireducens 2001
3 reactions and 1 gene.
The model file names no subsystems; reactions are grouped by the subsystem or pathway that their identifiers have in BiGG, VMH, KEGG or MetaCyc, so a group may be only a fragment of its pathway.

reaction | equation | compartment | EC | gene rule | PMID
FDMOtau: FMNH2 dependent monooxygenase | Reduced FMN + O2 + Taurine => Aminoacetaldehyde + FMN + H+ + H2O + Sulfite | cytosol | - | - | -
ALDD31: Aminoacetaldehyde oxidation | Aminoacetaldehyde + H2O + NAD+ => Glycine + 2 H+ + NADH | cytosol | - | WP_062170812.1 | -
TSULR3e: Thiosulfate Reductase | 2 Reduced glutathione + Thiosulfate <=> Oxidized glutathione + Hydrogen sulfide + Sulfite | cytosol | 2.8.1.3 | - | -